O-Antigen repeat unit biosynthesis - Dolosigranulum pigrum
KEGG pathway dpm00542
Organism: Dolosigranulum pigrum (Prokaryotes > Bacteria > Bacilli > Dolosigranulum)
The steps and any description are KEGG's general ones. This genome's genes are matched to them by orthology.
Class: Metabolism > Glycan biosynthesis and metabolism

Genes
FNV33_04255: undecaprenyl/decaprenyl-phosphate alpha-N-acetylglucosaminyl 1-phosphate transferase [K02851; EC 2.7.8.33, 2.7.8.35]
